Organism: Sus scrofa
Source: Rat Genome Database Pathway Ontology annotations
Evidence codes: ISO sequence orthology

Genes annotated directly (4):
- HAMP (hepcidin antimicrobial peptide): ISO PMID:26437604
- SLC40A1 (solute carrier family 40 member 1): ISO PMID:26437604
- CP (ceruloplasmin): ISO PMID:26437604
- HEPH (hephaestin): ISO PMID:26437604

Pathway: iron efflux pathway
A single system is involved in the efflux of iron from many cell types. As the iron crossing the membrane is the ferrous Fe(II), several oxidases carry out the formation of ferric Fe(III) which can be bound by the transferrin carrier.
Identifier: PW:0002632
Parent terms: is a iron transport pathway
